Pentose phosphate pathway - Microbacterium resistens
KEGG pathway mrn00030
Organism: Microbacterium resistens (Prokaryotes > Bacteria > Actinomycetota > Microbacterium)
The steps and any description are KEGG's general ones. This genome's genes are matched to them by orthology.
Class: Metabolism > Carbohydrate metabolism

The pentose phosphate pathway is a process of glucose turnover that produces NADPH as reducing equivalents and pentoses as essential parts of nucleotides. There are two different phases in the pathway. One is irreversible oxidative phase in which glucose-6P is converted to ribulose-5P by oxidative decarboxylation, and NADPH is generated. The other is reversible non-oxidative phase in which phosphorylated sugars are interconverted to generate xylulose-5P, ribulose-5P, and ribose-5P. Phosphoribosyl pyrophosphate (PRPP) formed from ribose-5P is an activated compound used in the biosynthesis of histidine and purine/pyrimidine nucleotides. This pathway map also shows the Entner-Doudoroff pathway where 6-P-gluconate is dehydrated and then cleaved into pyruvate and glyceraldehyde-3P.

Pentose phosphate pathway (Pentose phosphate cycle) (module M00004, complete in this genome):
(1) beta-D-Glucose 6-phosphate => D-Glucono-1,5-lactone 6-phosphate. beta-D-Glucose 6-phosphate + NADP+ <=> D-Glucono-1,5-lactone 6-phosphate + NADPH + H+ (R02736, EC 1.1.1.363, 1.1.1.49). Catalysed by glucose-6-phosphate 1-dehydrogenase: zwf (K8F61_03685). Alternatively: beta-D-Glucose 6-phosphate + NAD+ <=> D-Glucono-1,5-lactone 6-phosphate + NADH + H+ (R10907, EC 1.1.1.363). Catalysed by glucose-6-phosphate 1-dehydrogenase: zwf.
(2) D-Glucono-1,5-lactone 6-phosphate => 6-Phospho-D-gluconate. D-Glucono-1,5-lactone 6-phosphate + H2O <=> 6-Phospho-D-gluconate (R02035, EC 3.1.1.31). Catalysed by 6-phosphogluconolactonase: pgl (K8F61_03675).
(3) 6-Phospho-D-gluconate => D-Ribulose 5-phosphate. 6-Phospho-D-gluconate + NADP+ <=> D-Ribulose 5-phosphate + CO2 + NADPH + H+ (R01528, EC 1.1.1.44). Catalysed by 6-phosphogluconate dehydrogenase: gndA (K8F61_00760), gnd (K8F61_06735). Alternatively: 6-Phospho-D-gluconate + NAD+ <=> D-Ribulose 5-phosphate + CO2 + NADH + H+ (R10221, EC 1.1.1.343). Catalysed by 6-phosphogluconate dehydrogenase: gndA, gnd.
(4) D-Ribulose 5-phosphate <=> D-Xylulose 5-phosphate (R01529, EC 5.1.3.1). Catalysed by ribulose-phosphate 3-epimerase: rpe (K8F61_04325).
(5) From the product of step 3: D-Ribulose 5-phosphate <=> D-Ribose 5-phosphate. D-Ribose 5-phosphate <=> D-Ribulose 5-phosphate (R01056, EC 5.3.1.6). Catalysed by ribose 5-phosphate isomerase B: K8F61_05545.
(6) D-Ribose 5-phosphate + D-Xylulose 5-phosphate <=> Sedoheptulose 7-phosphate + D-Glyceraldehyde 3-phosphate. Sedoheptulose 7-phosphate + D-Glyceraldehyde 3-phosphate <=> D-Ribose 5-phosphate + D-Xylulose 5-phosphate (R01641, EC 2.2.1.1). Catalysed by transketolase: tkt (K8F61_03700), K8F61_05575.
(7) Sedoheptulose 7-phosphate + D-Glyceraldehyde 3-phosphate <=> D-Erythrose 4-phosphate + D-Fructose 6-phosphate (R08575, EC 2.2.1.2). Catalysed by transaldolase: tal (K8F61_03695).
(8) D-Erythrose 4-phosphate + D-Xylulose 5-phosphate <=> D-Fructose 6-phosphate + D-Glyceraldehyde 3-phosphate. D-Fructose 6-phosphate + D-Glyceraldehyde 3-phosphate <=> D-Erythrose 4-phosphate + D-Xylulose 5-phosphate (R01067, EC 2.2.1.1). Catalysed by transketolase: tkt, K8F61_05575.
(9) D-Fructose 6-phosphate <=> alpha-D-Glucose 6-phosphate. alpha-D-Glucose 6-phosphate <=> D-Fructose 6-phosphate (R13199, EC 5.3.1.9). Catalysed by glucose-6-phosphate isomerase: K8F61_03690.
(10) alpha-D-Glucose 6-phosphate <=> beta-D-Glucose 6-phosphate (R02739, EC 5.3.1.9). Catalysed by glucose-6-phosphate isomerase: K8F61_03690.

Formaldehyde assimilation, ribulose monophosphate pathway (module M00345, partly present):
(1) D-Ribulose 5-phosphate + Formaldehyde <=> D-arabino-Hex-3-ulose 6-phosphate. Reaction R05338. No gene is listed for this step.
(2) D-arabino-Hex-3-ulose 6-phosphate <=> D-Fructose 6-phosphate. Reaction R05339. No gene is listed for this step.
(3) D-Fructose 6-phosphate => D-Fructose 1,6-bisphosphate. ATP + D-Fructose 6-phosphate <=> ADP + D-Fructose 1,6-bisphosphate (R00756, EC 2.7.1.11). Catalysed by ATP-dependent phosphofructokinase / diphosphate-dependent phosphofructokinase: K8F61_07100.
(4) D-Fructose 1,6-bisphosphate <=> D-Glyceraldehyde 3-phosphate. D-Fructose 1,6-bisphosphate <=> Glycerone phosphate + D-Glyceraldehyde 3-phosphate (R01068, EC 4.1.2.13). Catalysed by fructose-bisphosphate aldolase, class II: fbaA (K8F61_01065), K8F61_12860.

Further reactions:
2-Dehydro-3-deoxy-6-phospho-D-gluconate <=> D-Glyceraldehyde 3-phosphate + Pyruvate (R05605, EC 4.1.2.14). Catalysed by 2-dehydro-3-deoxyphosphogluconate aldolase / (4S)-4-hydroxy-2-oxoglutarate aldolase: K8F61_12670, K8F61_15330.
D-Ribose 5-phosphate <=> 5-Phospho-alpha-D-ribose 1-diphosphate. ATP + D-Ribose 5-phosphate <=> AMP + 5-Phospho-alpha-D-ribose 1-diphosphate (R01049, EC 2.7.6.1). Catalysed by ribose-phosphate pyrophosphokinase: K8F61_00700.
2-Dehydro-3-deoxy-D-gluconate => 2-Dehydro-3-deoxy-6-phospho-D-gluconate. ATP + 2-Dehydro-3-deoxy-D-gluconate <=> ADP + 2-Dehydro-3-deoxy-6-phospho-D-gluconate (R01541, EC 2.7.1.45). Catalysed by 2-dehydro-3-deoxygluconokinase: K8F61_00190, K8F61_09895.
D-Fructose 6-phosphate <=> D-Fructose 1,6-bisphosphate. Diphosphate + D-Fructose 6-phosphate <=> Orthophosphate + D-Fructose 1,6-bisphosphate (R00764, EC 2.7.1.90). Catalysed by ATP-dependent phosphofructokinase / diphosphate-dependent phosphofructokinase: K8F61_07100.
D-Fructose 1,6-bisphosphate => D-Fructose 6-phosphate. D-Fructose 1,6-bisphosphate + H2O <=> D-Fructose 6-phosphate + Orthophosphate (R00762, EC 3.1.3.11). Catalysed by fructose-1,6-bisphosphatase II: glpX (K8F61_01070).
alpha-D-Glucose 6-phosphate <=> beta-D-Fructose 6-phosphate (R02740, EC 5.3.1.9). Catalysed by glucose-6-phosphate isomerase: K8F61_03690.
D-Gluconic acid => 6-Phospho-D-gluconate. ATP + D-Gluconic acid <=> ADP + 6-Phospho-D-gluconate (R01737, EC 2.7.1.12). Catalysed by gluconokinase: K8F61_12490.
D-Ribose <=> D-Ribose 5-phosphate. ATP + D-Ribose <=> ADP + D-Ribose 5-phosphate (R01051, EC 2.7.1.15). Catalysed by ribokinase: K8F61_01130, K8F61_08995, K8F61_14780.
alpha-D-Ribose 1-phosphate <=> D-Ribose 5-phosphate (R01057, EC 5.4.2.2). Catalysed by phosphoglucomutase: pgm (K8F61_16375).
2-Deoxy-D-ribose 5-phosphate <=> D-Glyceraldehyde 3-phosphate. 2-Deoxy-D-ribose 5-phosphate <=> D-Glyceraldehyde 3-phosphate + Acetaldehyde (R01066, EC 4.1.2.4). Catalysed by deoxyribose-phosphate aldolase: deoC (K8F61_01135), deoC (K8F61_02855).
Deoxyribose <=> 2-Deoxy-D-ribose 5-phosphate. 2-Deoxy-D-ribose 5-phosphate + ADP <=> Deoxyribose + ATP (R02750, EC 2.7.1.15). Catalysed by ribokinase: K8F61_01130, K8F61_08995, K8F61_14780.

Modules complete in this genome:
Glucuronate degradation, glucuronate => pyruvate + glyceraldehyde-3P (M00061)
Pentose phosphate pathway (Pentose phosphate cycle) (M00004)
PRPP biosynthesis, ribose-5P => PRPP (M00005)
Pentose phosphate pathway, oxidative phase, glucose-6P => ribulose-5P (M00006)
Pentose phosphate pathway, non-oxidative phase, fructose-6P => ribose-5P (M00007)
